Organism: Arabidopsis thaliana
Source: MapMan bin assignment (MapMan store resource 532)

Genes assigned to this bin (1):
- emb1441 (zinc knuckle (CCHC-type) family protein)

MapMan bin: RNA processing > RNA homeostasis > NGD No-Go Decay > Ribosome-associated Quality Control (RQC) complex > component RQC2
Identifier: 16.4.7.2.3
Parent bin: RNA processing > RNA homeostasis > NGD No-Go Decay > Ribosome-associated Quality Control (RQC) complex
